Organism: Actinidia chinensis
Source: MapMan bin assignment (PLAZA 5.0)

Inositol synthase (3):
Actinidia01127, Actinidia05337, Actinidia29155

Inositol glucuronosyltransferase (1):
Actinidia40003

Mannosyltransferase (1):
Actinidia32916

N-acetylglucosamine transferase (1):
Actinidia18561

MapMan bin: Lipid metabolism > sphingolipid biosynthesis > glycosylinositol phosphorylceramide (GIPC) biosynthesis
Identifier: 5.4.14
Parent bin: Lipid metabolism > sphingolipid biosynthesis
Child terms with annotated genes: Lipid metabolism > sphingolipid biosynthesis > glycosylinositol phosphorylceramide (GIPC) biosynthesis > inositol phosphorylceramide synthase (IPCS) (3); Lipid metabolism > sphingolipid biosynthesis > glycosylinositol phosphorylceramide (GIPC) biosynthesis > inositol phosphorylceramide glucuronosyltransferase (IPUT1) (1); Lipid metabolism > sphingolipid biosynthesis > glycosylinositol phosphorylceramide (GIPC) biosynthesis > GIPC mannosyltransferase (GMT1) (1); Lipid metabolism > sphingolipid biosynthesis > glycosylinositol phosphorylceramide (GIPC) biosynthesis > GIPC N-acetylglucosamine transferase (GINT1) (1)
